# Thiamine metabolism - Shewanella zhangzhouensis
KEGG pathway szh00730
Organism: Shewanella zhangzhouensis (Prokaryotes > Bacteria > other Gammaproteobacteria > Shewanella)
Genes are placed on KEGG's reference pathway by orthology. The organism may not use every step.
Class: Metabolism > Metabolism of cofactors and vitamins

Thiamine biosynthesis, prokaryotes, AIR (+ DXP/tyrosine) => TMP/TPP (module M00127, complete in this genome):
(1) Sulfur-carrier protein => Adenylyl-[sulfur-carrier protein]. Sulfur-carrier protein + ATP <=> Adenylyl-[sulfur-carrier protein] + Diphosphate (R07459, EC 2.7.7.73). Catalysed by sulfur carrier protein ThiS adenylyltransferase: K0H63_10390.
(2) Adenylyl-[sulfur-carrier protein] => Thiocarboxy-[sulfur-carrier protein]. [Enzyme]-S-sulfanylcysteine + Adenylyl-[sulfur-carrier protein] + Reduced acceptor <=> AMP + Thiocarboxy-[sulfur-carrier protein] + [Enzyme]-cysteine + Acceptor (R07461, EC 2.8.1.4). Catalysed by tRNA uracil 4-sulfurtransferase: thiI (K0H63_13535).
(3) New starting compound: L-Tyrosine => Iminoglycine. L-Tyrosine + S-Adenosyl-L-methionine + Reduced acceptor <=> Iminoglycine + 4-Cresol + 5'-Deoxyadenosine + L-Methionine + Acceptor (R10246, EC 4.1.99.19). Catalysed by 2-iminoacetate synthase: thiH (K0H63_10375).
(4) 1-Deoxy-D-xylulose 5-phosphate + Iminoglycine + Thiocarboxy-[sulfur-carrier protein] => 2-[(2R,5Z)-2-Carboxy-4-methylthiazol-5(2H)-ylidene]ethyl phosphate. 1-Deoxy-D-xylulose 5-phosphate + Iminoglycine + Thiocarboxy-[sulfur-carrier protein] <=> 2-[(2R,5Z)-2-Carboxy-4-methylthiazol-5(2H)-ylidene]ethyl phosphate + Sulfur-carrier protein + 2 H2O (R10247, EC 2.8.1.10). Catalysed by thiazole synthase: K0H63_10380.
(5) 2-[(2R,5Z)-2-Carboxy-4-methylthiazol-5(2H)-ylidene]ethyl phosphate => 2-(2-Carboxy-4-methylthiazol-5-yl)ethyl phosphate. Reaction R09977. No gene is listed for this step.
(6) New starting compound: Aminoimidazole ribotide => 4-Amino-2-methyl-5-(phosphooxymethyl)pyrimidine. Aminoimidazole ribotide + S-Adenosyl-L-methionine <=> 4-Amino-2-methyl-5-(phosphooxymethyl)pyrimidine + 5'-Deoxyadenosine + L-Methionine + Formate + CO (R03472, EC 4.1.99.17). Catalysed by phosphomethylpyrimidine synthase: thiC (K0H63_10400).
(7) 4-Amino-2-methyl-5-(phosphooxymethyl)pyrimidine => 4-Amino-5-hydroxymethyl-2-methylpyrimidine diphosphate. ATP + 4-Amino-2-methyl-5-(phosphooxymethyl)pyrimidine <=> ADP + 4-Amino-5-hydroxymethyl-2-methylpyrimidine diphosphate (R04509, EC 2.7.4.7). Catalysed by hydroxymethylpyrimidine kinase / phosphomethylpyrimidine kinase / thiamine-phosphate diphosphorylase: thiE (K0H63_10395).
(8) 4-Amino-5-hydroxymethyl-2-methylpyrimidine diphosphate + 2-(2-Carboxy-4-methylthiazol-5-yl)ethyl phosphate => Thiamin monophosphate. 4-Amino-5-hydroxymethyl-2-methylpyrimidine diphosphate + 2-(2-Carboxy-4-methylthiazol-5-yl)ethyl phosphate <=> Thiamin monophosphate + Diphosphate + CO2 (R10712, EC 2.5.1.3). Catalysed by hydroxymethylpyrimidine kinase / phosphomethylpyrimidine kinase / thiamine-phosphate diphosphorylase: thiE.
(9) Thiamin monophosphate => Thiamin diphosphate. ATP + Thiamin monophosphate <=> ADP + Thiamin diphosphate (R00617, EC 2.7.4.16). Catalysed by thiamine-monophosphate kinase: thiL (K0H63_05525).

Thiamine salvage pathway, HMP/HET => TMP (module M00899, partly present):
(1) 5-(2-Hydroxyethyl)-4-methylthiazole => 4-Methyl-5-(2-phosphooxyethyl)thiazole. Reaction R04448. No gene is listed for this step.
(2) New starting compound: 4-Amino-5-hydroxymethyl-2-methylpyrimidine => 4-Amino-2-methyl-5-(phosphooxymethyl)pyrimidine. ATP + 4-Amino-5-hydroxymethyl-2-methylpyrimidine <=> ADP + 4-Amino-2-methyl-5-(phosphooxymethyl)pyrimidine (R03471, EC 2.7.1.49). Catalysed by hydroxymethylpyrimidine kinase / phosphomethylpyrimidine kinase / thiamine-phosphate diphosphorylase: thiE.
(3) 4-Amino-2-methyl-5-(phosphooxymethyl)pyrimidine => 4-Amino-5-hydroxymethyl-2-methylpyrimidine diphosphate. Reaction R04509 (thiE), as in step 7 of module M00127.
(4) 4-Amino-5-hydroxymethyl-2-methylpyrimidine diphosphate + 4-Methyl-5-(2-phosphooxyethyl)thiazole => Thiamin monophosphate. 4-Amino-5-hydroxymethyl-2-methylpyrimidine diphosphate + 4-Methyl-5-(2-phosphooxyethyl)thiazole <=> Diphosphate + Thiamin monophosphate (R03223, EC 2.5.1.3). Catalysed by hydroxymethylpyrimidine kinase / phosphomethylpyrimidine kinase / thiamine-phosphate diphosphorylase: thiE.

Further reactions:
  Thiamin monophosphate => Thiamine. Thiamin monophosphate + H2O <=> Thiamine + Orthophosphate (R02135, EC 3.1.3.1, 3.1.3.100). Catalysed by alkaline phosphatase: K0H63_02680; ribosome biogenesis GTPase / thiamine phosphate phosphatase: rsgA (K0H63_10535), rsgA (K0H63_16645).
  Thiamin diphosphate => Thiamin monophosphate. Thiamin diphosphate + H2O <=> Thiamin monophosphate + Orthophosphate (R00615, EC 3.6.1.-). Catalysed by ribosome biogenesis GTPase / thiamine phosphate phosphatase: rsgA.
  Thiamin diphosphate => Thiamin triphosphate. Thiamin diphosphate + ADP <=> Thiamin triphosphate + AMP (R11319, EC 2.7.4.3). Catalysed by adenylate kinase: adk (K0H63_07115).
  D-Glyceraldehyde 3-phosphate + Pyruvate => 1-Deoxy-D-xylulose 5-phosphate. Pyruvate + D-Glyceraldehyde 3-phosphate <=> 1-Deoxy-D-xylulose 5-phosphate + CO2 (R05636, EC 2.2.1.7). Catalysed by 1-deoxy-D-xylulose-5-phosphate synthase: dxs (K0H63_13560).
  [Enzyme]-cysteine + L-Cysteine => [Enzyme]-S-sulfanylcysteine. [Enzyme]-cysteine + L-Cysteine <=> [Enzyme]-S-sulfanylcysteine + L-Alanine (R07460, EC 2.8.1.7). Catalysed by cysteine desulfurase: K0H63_07010, K0H63_08045.

Modules complete in this genome:
  Thiamine biosynthesis, prokaryotes, AIR (+ DXP/tyrosine) => TMP/TPP (M00127)
